DTTP biosynthesis in Cupriavidus gilardii J11

Class: Pyrimidine metabolism. Proteins placed by automatic annotation (unreviewed entries).

Member: thymidylate synthase (EC 2.1.1.45). Genes: thyA (L602_000100000710, A0A562BVD0)
  dUMP + (6R)-5,10-methylene-5,6,7,8-tetrahydrofolate = 7,8-dihydrofolate + dTMP [RHEA:12104]
